NAD(+) biosynthesis in Lophium mytilinum

Class: Cofactor biosynthesis. Proteins placed by automatic annotation (unreviewed entries).

Sub-pathway: nicotinate D-ribonucleotide from nicotinate
Step 1 of 1: nicotinate phosphoribosyltransferase (EC 6.3.4.21). Genes: BU16DRAFT_518441 (A0A6A6QEB2), BU16DRAFT_522651 (A0A6A6RAN1)
  5-phospho-alpha-D-ribose 1-diphosphate + nicotinate + ATP + H2O = nicotinate beta-D-ribonucleotide + ADP + phosphate + diphosphate [RHEA:36163]

Sub-pathway: quinolinate from L-kynurenine
Step 1 of 3: kynurenine 3-monooxygenase (EC 1.14.13.9). Genes: BNA4 (BU16DRAFT_522438, A0A6A6RAN2)
  L-kynurenine + NADPH + O2 + H(+) = 3-hydroxy-L-kynurenine + NADP(+) + H2O [RHEA:20545]
Step 2 of 3: kynureninase (EC 3.7.1.3). Genes: BNA5 (BU16DRAFT_478186, A0A6A6R656)
  3-hydroxy-L-kynurenine + H2O = 3-hydroxyanthranilate + L-alanine + H(+) [RHEA:25143]
  L-kynurenine + H2O = anthranilate + L-alanine + H(+) [RHEA:16813]
Step 3 of 3: 3-hydroxyanthranilate 3,4-dioxygenase (EC 1.13.11.6). Genes: BNA1 (BU16DRAFT_570891, A0A6A6R1L9)
  3-hydroxyanthranilate + O2 = (2Z,4Z)-2-amino-3-carboxymuconate 6-semialdehyde [RHEA:17953]

Sub-pathway: nicotinate D-ribonucleotide from quinolinate
Step 1 of 1: nicotinate-nucleotide diphosphorylase (carboxylating) (EC 2.4.2.19). Genes: BU16DRAFT_556634 (A0A6A6R6E6)
  nicotinate beta-D-ribonucleotide + CO2 + diphosphate = quinolinate + 5-phospho-alpha-D-ribose 1-diphosphate + 2 H(+) [RHEA:12733]

Sub-pathway: deamido-NAD(+) from nicotinate D-ribonucleotide
Step 1 of 1: nicotinate-nucleotide adenylyltransferase (EC 2.7.7.18); nicotinamide-nucleotide adenylyltransferase (EC 2.7.7.1). Genes: BU16DRAFT_550482 (A0A6A6QQV9)
  nicotinate beta-D-ribonucleotide + ATP + H(+) = deamido-NAD(+) + diphosphate [RHEA:22860]
  beta-nicotinamide D-ribonucleotide + ATP + H(+) = diphosphate + NAD(+) [RHEA:21360]

Sub-pathway: NAD(+) from deamido-NAD(+) (L-Gln route)
Step 1 of 1: NAD(+) synthase (glutamine-hydrolyzing) (EC 6.3.5.1). Genes: BU16DRAFT_528794 (A0A6A6QRJ9)
  deamido-NAD(+) + L-glutamine + ATP + H2O = L-glutamate + AMP + diphosphate + NAD(+) + H(+) [RHEA:24384]
